EMBL GEMs Blattabacterium cuenoti BPAA: Cofactor and Prosthetic Group Biosynthesis
Organism: Blattabacterium cuenoti BPAA
66 reactions and 35 genes.
The model file names no subsystems; reactions are grouped by the subsystem or pathway that their identifiers have in BiGG, VMH, KEGG or MetaCyc, so a group may be only a fragment of its pathway.

1. Biotin synthase (BTS3r), EC 2.8.1.6
   Dethiobiotin + 2 Sulfur <=> Biotin + Hydrogen sulfide  (cytosol)

2. 3,4-Dihydroxy-2-butanone-4-phosphate synthase (DB4PS), EC 4.1.99.12
   D-Ribulose 5-phosphate => 3,4-dihydroxy-2-butanone 4-phosphate + Formate + H+  (cytosol)
   Genes: WP_015429930.1

3. Riboflavin synthase (RBFSa), EC 2.5.1.78
   4-(1-D-Ribitylamino)-5-aminouracil + 3,4-dihydroxy-2-butanone 4-phosphate => 6,7-Dimethyl-8-(1-D-ribityl)lumazine + 2 H2O + Phosphate  (cytosol)
   Genes: WP_015429712.1 or (WP_015429712.1 and WP_015430143.1)

4. Riboflavin synthase (RBFSb), EC 2.5.1.9
   2 6,7-Dimethyl-8-(1-D-ribityl)lumazine => 4-(1-D-Ribitylamino)-5-aminouracil + Riboflavin  (cytosol)
   Genes: WP_015429712.1 or (WP_015429712.1 and WP_015430143.1)

5. Riboflavin kinase (RBFK), EC 2.7.1.26
   ATP + Riboflavin => ADP + FMN + H+  (cytosol)
   Genes: WP_015430147.1

6. FMN adenylyltransferase (FMNAT), EC 2.7.7.2
   ATP + FMN + H+ => FAD + Diphosphate  (cytosol)
   Genes: WP_015430147.1

7. Erythrose 4-phosphate dehydrogenase (E4PD), EC 1.2.1.72
   D-Erythrose 4-phosphate + H2O + NAD+ <=> 4-Phospho-D-erythronate + 2 H+ + NADH  (cytosol)
   Genes: WP_015430175.1

8. Erythronate 4-phosphate (4per) dehydrogenase (PERD), EC 1.1.1.290
   4-Phospho-D-erythronate + NAD+ <=> H+ + NADH + 2-Oxo-3-hydroxy-4-phosphobutanoate  (cytosol)

9. O-Phospho-4-hydroxy-L-threonine:2-oxoglutarate aminotransferase (OHPBAT), EC 2.6.1.52
   L-Glutamate + 2-Oxo-3-hydroxy-4-phosphobutanoate <=> 2-Oxoglutarate + O-Phospho-4-hydroxy-L-threonine  (cytosol)
   Genes: WP_015429830.1

10. 4-Hydroxy-L-threonine synthase (4HTHRS), EC 4.2.3.1
   H2O + O-Phospho-4-hydroxy-L-threonine => 4-Hydroxy-L-threonine + Phosphate  (cytosol)
   Genes: WP_015429759.1

11. 4-Hydroxy-L-threonine kinase (4HTHRK), EC 2.7.1
   4-Hydroxy-L-threonine + ATP => ADP + H+ + O-Phospho-4-hydroxy-L-threonine  (cytosol)
   Genes: WP_015429758.1

12. Pyridoxine 5'-phosphate synthase (PDX5PS)
   1-deoxy-D-xylulose 5-phosphate + NAD+ + O-Phospho-4-hydroxy-L-threonine => CO2 + H+ + 2 H2O + NADH + Pyridoxine 5'-phosphate + Phosphate  (cytosol)
   Genes: WP_015430144.1 or (WP_015430144.1 and WP_015430200.1)

13. Pyridoxine 5'-phosphate oxidase (PDX5POi), EC 1.4.3.5
   O2 + Pyridoxine 5'-phosphate => Hydrogen peroxide + Pyridoxal 5'-phosphate  (cytosol)
   Genes: WP_015430169.1

14. Alanine transaminase (ALATA_L2)
   L-Alanine + Pyridoxal 5'-phosphate => Pyridoxamine 5'-phosphate + Pyruvate  (cytosol)

15. Pyridoxamine 5'-phosphate oxidase (PYAM5PO), EC 1.4.3.5
   H2O + O2 + Pyridoxamine 5'-phosphate => Hydrogen peroxide + Ammonium + Pyridoxal 5'-phosphate  (cytosol)
   Genes: WP_015430169.1

16. 1-deoxy-D-xylulose 5-phosphate synthase (DXPS), EC 2.2.1.7
   Glyceraldehyde 3-phosphate + H+ + Pyruvate => CO2 + 1-deoxy-D-xylulose 5-phosphate  (cytosol)

17. Glutathione oxidoreductase (GTHOr), EC 1.8.1.7
   Oxidized glutathione + H+ + NADPH <=> 2 Reduced glutathione + NADP+  (cytosol)

18. GTP cyclohydrolase I (GTPCI), EC 3.5.4.16
   GTP + H2O => 2-Amino-4-hydroxy-6-(erythro-1,2,3-trihydroxypropyl)dihydropteridine triphosphate + Formate + H+  (cytosol)
   Genes: WP_015429690.1

19. Dihydroneopterin triphosphate pyrophosphatase (DNTPPA), EC 3.6.1.67
   2-Amino-4-hydroxy-6-(erythro-1,2,3-trihydroxypropyl)dihydropteridine triphosphate + H2O => Dihydroneopterin monophosphate + H+ + Diphosphate  (cytosol)
   Genes: WP_015429842.1 or WP_015430047.1

20. Dihydroneopterin monophosphate dephosphorylase (DNMPPA), EC 3.6.1.-
   Dihydroneopterin monophosphate + H2O => Dihydroneopterin + Phosphate  (cytosol)
   Genes: WP_015429842.1 or WP_015430047.1

21. Dihydroneopterin aldolase reversible (DHNPA2r), EC 4.1.2.25
   Dihydroneopterin <=> 6-hydroxymethyl dihydropterin + Glycolaldehyde  (cytosol)
   Genes: WP_015429952.1 or WP_015430020.1

22. 6-hydroxymethyl-dihydropterin pyrophosphokinase (HPPK2), EC 2.7.6.3
   6-hydroxymethyl dihydropterin + ATP => 6-hydroxymethyl-dihydropterin pyrophosphate + AMP + H+  (cytosol)
   Genes: WP_015429639.1

23. Dihydropteroate synthase (DHPS2), EC 2.5.1.15
   4-Aminobenzoate + 6-hydroxymethyl-dihydropterin pyrophosphate => Dihydropteroate + Diphosphate  (cytosol)
   Genes: WP_015430120.1

24. Dihydrofolate synthase (DHFS), EC 6.3.2.17
   ATP + Dihydropteroate + L-Glutamate => ADP + 7,8-Dihydrofolate + H+ + Phosphate  (cytosol)
   Genes: WP_015430049.1 or WP_015430120.1

25. Dihydrofolate reductase (DHFR), EC 1.5.1.3
   7,8-Dihydrofolate + H+ + NADPH <=> NADP+ + 5,6,7,8-Tetrahydrofolate  (cytosol)
   Genes: WP_015429810.1

26. GTP cyclohydrolase II (25drapp) (GTPCII2), EC 3.5.4.25
   GTP + 3 H2O => 2,5-Diamino-6-(ribosylamino)-4-(3H)-pyrimidinone 5'-phosphate + Formate + 2 H+ + Diphosphate  (cytosol)
   Genes: WP_015429930.1

27. Diaminohydroxyphosphoribosylaminopryrimidine deaminase (25drapp) (DHPPDA2), EC 3.5.4.26
   2,5-Diamino-6-(ribosylamino)-4-(3H)-pyrimidinone 5'-phosphate + H+ + H2O => 5-Amino-6-(5'-phosphoribosylamino)uracil + Ammonium  (cytosol)
   Genes: WP_015430081.1

28. 5-amino-6-(5-phosphoribosylamino)uracil reductase (APRAUR), EC 1.1.1.193
   5-Amino-6-(5'-phosphoribosylamino)uracil + H+ + NADPH => 5-Amino-6-(5'-phosphoribitylamino)uracil + NADP+  (cytosol)
   Genes: WP_015430081.1

29. Pyrimidine phosphatase (PMDPHT), EC 3.1.3.-
   5-Amino-6-(5'-phosphoribitylamino)uracil + H2O => 4-(1-D-Ribitylamino)-5-aminouracil + Phosphate  (cytosol)

30. Isochorismate synthase (ICHORS), EC 5.4.4.2
   Chorismate <=> Isochorismate  (cytosol)
   Genes: WP_015430041.1

31. Isopentenyl-diphosphate D-isomerase (IPDDI), EC 5.3.3.2
   Isopentenyl diphosphate <=> Dimethylallyl diphosphate  (cytosol)
   Genes: WP_023469953.1

32. Dimethylallyltranstransferase (DMATT), EC 2.5.1.1
   Dimethylallyl diphosphate + Isopentenyl diphosphate => Geranyl diphosphate + Diphosphate  (cytosol)
   Genes: WP_015429944.1

33. Geranyltranstransferase (GRTT), EC 2.5.1.10
   Geranyl diphosphate + Isopentenyl diphosphate => Farnesyl diphosphate + Diphosphate  (cytosol)
   Genes: WP_015429944.1

34. Octaprenyl pyrophosphate synthase (OCTDPS), EC 2.5.1.90
   Farnesyl diphosphate + 5 Isopentenyl diphosphate => All-trans-Octaprenyl diphosphate + 5 Diphosphate  (cytosol)
   Genes: WP_015429944.1

35. 1,4-dihydroxy-2-naphthoate octaprenyltransferase (DHNAOT)
   1,4-Dihydroxy-2-naphthoate + All-trans-Octaprenyl diphosphate => 2-Demethylmenaquinone 8 + CO2 + H+ + Diphosphate  (cytosol)
   Genes: WP_015429967.1

36. 1,4-dihydroxy-2-naphthoate octaprenyltransferase (DHNAOT4), EC 2.5.1.74
   1,4-Dihydroxy-2-naphthoate + H+ + All-trans-Octaprenyl diphosphate => 2-Demethylmenaquinol 8 + CO2 + Diphosphate  (cytosol)
   Genes: WP_015429967.1

37. S-adenosylmethione:2-demthylmenaquinole methyltransferase (menaquinone 8) (AMMQLT8), EC 2.1.1.163
   2-Demethylmenaquinol 8 + S-Adenosyl-L-methionine => S-Adenosyl-L-homocysteine + H+ + Menaquinol 8  (cytosol)
   Genes: WP_015430113.1

38. Undecaprenyl diphosphate synthase (UDCPDPS), EC 2.5.1, 2.5.1.31, 2.5.1.
   Farnesyl diphosphate + 8 Isopentenyl diphosphate => 8 Diphosphate + Undecaprenyl diphosphate  (cytosol)
   Genes: WP_041178678.1

39. Lipoyl(octanoyl) transferase (LIPOCT)
   H+ + Octanoyl-ACP (n-C8:0ACP) => Acyl carrier protein + Octanoate (protein bound)  (cytosol)
   Genes: WP_015429904.1

40. Lipoate synthase (LIPOS)
   [4Fe-4S] iron-sulfur cluster + 2 S-Adenosyl-L-methionine + H+ + NAD+ + Octanoate (protein bound) => [2Fe-2S] iron-sulfur cluster + 2 5'-Deoxyadenosine + 2 Fe2+ + Lipoate (protein bound) + 2 L-Methionine + NADH  (cytosol)
   Genes: WP_015429785.1

41. Biotin synthase (BTS5)
   [2Fe-2S] iron-sulfur cluster + S-Adenosyl-L-methionine + Dethiobiotin => [2Fe-1S] desulfurated iron-sulfur cluster + Biotin + 5'-Deoxyadenosine + H+ + L-Methionine  (cytosol)

42. ISC [2Fe-2S] regeneration (I2FE2SR)
   [2Fe-1S] desulfurated iron-sulfur cluster + IscS with bound sulfur + IscU scaffold protein => 4 H+ + IscS sulfur acceptor protein + IscU with bound [2Fe-2S] cluster  (cytosol)

43. ISC Cysteine desulfuration (ICYSDS)
   L-Cysteine + IscS sulfur acceptor protein => L-Alanine + IscS with bound sulfur  (cytosol)
   Genes: WP_015430074.1

44. ISC [2Fe-2S] Synthesis II (I2FE2SS2)
   FADH2 + 2 Fe2+ + 2 IscS with bound sulfur + IscU with bound [2Fe-2S] cluster => FAD + 6 H+ + 2 IscS sulfur acceptor protein + IscU with two bound [2Fe-2S] clusters  (cytosol)

45. ISC [4Fe-4S] Reduction (I4FE4SR)
   FADH2 + 2 H+ + IscU with two bound [2Fe-2S] clusters => FAD + IscU with bound [4Fe-4S] cluster  (cytosol)

46. ISC [4Fe-4S] Transfer (I4FE4ST)
   4 H+ + IscU with bound [4Fe-4S] cluster => [4Fe-4S] iron-sulfur cluster + IscU scaffold protein  (cytosol)

47. Iron-sulfur cluster damage (peroxide, spontaneous) (FESD1s)
   2 [4Fe-4S] iron-sulfur cluster + 2 H+ + Hydrogen peroxide => 2 [3Fe-4S] damaged iron-sulfur cluster + 2 Fe3+ + 2 H2O  (cytosol)
   Genes: none (spontaneous)

48. Iron-sulfur cluster repair (FESR)
   [3Fe-4S] damaged iron-sulfur cluster + Fe2+ => [4Fe-4S] iron-sulfur cluster  (cytosol)

49. ISC [2Fe-2S] Transfer (I2FE2ST)
   4 H+ + IscU with bound [2Fe-2S] cluster => [2Fe-2S] iron-sulfur cluster + IscU scaffold protein  (cytosol)

50. 5'-deoxyadenosine nuclosidase (5DOAN)
   5'-Deoxyadenosine + H2O => 5'-deoxyribose + Adenine  (cytosol)

51. NAD diphosphatase (NADDP), EC 3.6.1.9
   H2O + NAD+ => AMP + 2 H+ + NMN  (cytosol)
   Genes: WP_015429922.1

52. Nicotinamide-nucleotide adenylyltransferase (NMNAT), EC 2.7.7.18
   ATP + H+ + NMN => NAD+ + Diphosphate  (cytosol)

53. NAD kinase (NADK), EC 2.7.1.23
   ATP + NAD+ => ADP + H+ + NADP+  (cytosol)
   Genes: WP_015430135.1

54. NAD synthase (nh3) (NADS1), EC 6.3.1.5
   ATP + Deamino-NAD+ + Ammonium => AMP + H+ + NAD+ + Diphosphate  (cytosol)
   Genes: WP_015429689.1

55. Nicotinamidase (NNAM), EC 3.5.1.19
   H2O + Nicotinamide => Nicotinate + Ammonium  (cytosol)

56. Pantetheine-phosphate adenylyltransferase (PTPATi), EC 2.7.7.3
   ATP + H+ + Pantetheine 4'-phosphate => Dephospho-CoA + Diphosphate  (cytosol)
   Genes: WP_015429957.1

57. Dephospho-CoA kinase (DPCOAK), EC 2.7.1.24
   ATP + Dephospho-CoA => ADP + CoA + H+  (cytosol)

58. Pyridoxal kinase (PYDXK), EC 2.7.1.35
   ATP + Pyridoxal => ADP + H+ + Pyridoxal 5'-phosphate  (cytosol)

59. Ribosylnicotinamide kinase (RNMK), EC 2.7.1.22
   ATP + N Ribosylnicotinamide C11H15N2O5 => ADP + H+ + NMN  (cytosol)

60. O-succinylbenzoate-CoA synthase (SUCBZS), EC 4.2.1.113
   2-Succinyl-6-hydroxy-2,4-cyclohexadiene-1-carboxylate => H2O + O-Succinylbenzoate  (cytosol)

61. O-succinylbenzoate-CoA ligase (SUCBZL), EC 6.2.1.26
   ATP + CoA + O-Succinylbenzoate => AMP + Diphosphate + O-Succinylbenzoyl-CoA  (cytosol)

62. 1,4-dihydroxy-2-napthoyl-CoA synthase (DHNCOAS)
   H+ + O-Succinylbenzoyl-CoA => 1,4-dihydroxy-2-napthoyl-CoA + H2O  (cytosol)
   Genes: WP_015429968.1

63. 1,4-dihydroxy-2-napthoyl-CoA thioesterase (DHNCOAT)
   1,4-dihydroxy-2-napthoyl-CoA + H2O => CoA + 1,4-Dihydroxy-2-naphthoate + H+  (cytosol)

64. Naphthoate synthase (NPHS), EC 4.1.3.36
   O-Succinylbenzoyl-CoA => CoA + 1,4-Dihydroxy-2-naphthoate  (cytosol)
   Genes: WP_015429968.1

65. Thiamine kinase (TMK), EC 2.7.1.89
   ATP + Thiamin => ADP + H+ + Thiamin monophosphate  (cytosol)

66. Thiamine-phosphate kinase (TMPK), EC 2.7.4.16
   ATP + Thiamin monophosphate => ADP + Thiamine diphosphate  (cytosol)